Organism: Arthrobacter cupressi. Proteins placed by automatic annotation (unreviewed entries).

Sub-pathway: D-glyceraldehyde 3-phosphate and glycerone phosphate from D-glucose
Step 2 of 4: glucose-6-phosphate isomerase (EC 5.3.1.9). Genes: pgi (SAMN05216555_11055, A0A1G8TBC6)
  alpha-D-glucose 6-phosphate = beta-D-fructose 6-phosphate [RHEA:11816]
Step 3 of 4: 6-phosphofructokinase (EC 2.7.1.11). Genes: pfkA (SAMN05216555_104109, A0A1G8N2Q7)
  beta-D-fructose 6-phosphate + ATP = beta-D-fructose 1,6-bisphosphate + ADP + H(+) [RHEA:16109]
Step 4 of 4: fructose-bisphosphate aldolase (EC 4.1.2.13). Genes: SAMN05216555_11574 (A0A1G8W116)
  beta-D-fructose 1,6-bisphosphate = D-glyceraldehyde 3-phosphate + dihydroxyacetone phosphate [RHEA:14729]

Sub-pathway: D-glyceraldehyde 3-phosphate from glycerone phosphate
Step 1 of 1: triose-phosphate isomerase (EC 5.3.1.1). Genes: SAMN05216555_103191 (A0A1G8LVQ8), tpiA (SAMN05216555_11061, A0A1G8TBZ5)
  D-glyceraldehyde 3-phosphate = dihydroxyacetone phosphate [RHEA:18585]

Sub-pathway: pyruvate from D-glyceraldehyde 3-phosphate
Step 2 of 5: phosphoglycerate kinase (EC 2.7.2.3). Genes: pgk (SAMN05216555_11062, A0A1G8TCB0)
  (2R)-3-phosphoglycerate + ATP = (2R)-3-phospho-glyceroyl phosphate + ADP [RHEA:14801]
Step 3 of 5: phosphoglycerate mutase (2,3-diphosphoglycerate-dependent) (EC 5.4.2.11); phosphoglycerate mutase (2,3-diphosphoglycerate-independent) (EC 5.4.2.12). Genes: gpmA (SAMN05216555_11917, A0A1G8XHG5)
  (2R)-2-phosphoglycerate = (2R)-3-phosphoglycerate [RHEA:15901]
Step 4 of 5: phosphopyruvate hydratase (EC 4.2.1.11). Genes: eno (SAMN05216555_101305, A0A1G8INE6)
  (2R)-2-phosphoglycerate = phosphoenolpyruvate + H2O [RHEA:10164]
Step 5 of 5: pyruvate kinase (EC 2.7.1.40). Genes: SAMN05216555_103329 (A0A1G8MAW6)
  pyruvate + ATP = phosphoenolpyruvate + ADP + H(+) [RHEA:18157]

Pathway: glycolysis (carbohydrate degradation) in Arthrobacter cupressi.
